A KEGG organism pathway
Organism: Ruegeria pomeroyi (Prokaryotes > Bacteria > Alphaproteobacteria > Ruegeria)
Derived from the reference map by orthology, which does not show that the pathway is active here.

Interactions and regulation (reference wiring, genes placed by orthology)
  Key: -> activation, -| inhibition, => induced expression, =| repressed expression, --- binding, -+- dissociation, ..> indirect effect, -/- lost interaction, ... state change.
  the complex of fliN + SPO1026 [fliM] + fliG ..> the complex of motA + motB
  D-Ribose -> SPOA0256 [rbsB]

Genes
  SPOA0256: ribose ABC transporter, periplasmic ribose-binding protein [K10439]
  fliG (SPO2308): flagellar motor switch protein FliG [K02410]
  SPO1026: hypothetical protein [K02416]
  fliN (SPO0197): flagellar motor switch protein FliN [K02417]
  motA (SPO0203): chemotaxis protein MotA [K02556]
  motB (SPO0191): chemotaxis protein MotB [K02557]

Compounds on the reference map, across all species
L-Aspartate; Dipeptide; D-Ribose; D-Galactose; Maltose; Serine

The pathway described above: Bacterial chemotaxis - Ruegeria pomeroyi
KEGG pathway sil02030
Class: Cellular Processes > Cell motility

Chemotaxis is the process by which cells sense chemical gradients in their environment and then move towards more favorable conditions. In chemotaxis, events at the receptors control autophosphorylation of the CheA histidine kinase, and the phosphohistidine is the substrate for the response regulator CheY, which catalyzes the transfer of the phosphoryl group to a conserved aspartate. The resulting CheY-P can interact with the switch mechanism in the motor. This interaction causes a change in behavior, such as in direction or speed of rotation of flagella.

Related pathways
  Flagellar assembly
